Fatty acid biosynthesis - Charadrius vociferus (killdeer)
KEGG pathway cvf00061
Organism: Charadrius vociferus (killdeer) (Eukaryotes > Animals > Birds > other Neoaves)
Projected from a reference pathway through KEGG orthologs, so not all of it need apply to this organism.
Class: Metabolism > Lipid metabolism

Fatty acid biosynthesis, elongation (module M00083, complete in this genome)
(1) Acetyl-[acyl-carrier protein] + Malonyl-[acyl-carrier protein] => Acetoacetyl-[acp]. Acetyl-[acyl-carrier protein] + Malonyl-[acyl-carrier protein] <=> Acetoacetyl-[acp] + CO2 + Acyl-carrier protein (R04355, EC 2.3.1.179, 2.3.1.85). Catalysed by fatty acid synthase, animal type: FASN (104283112); 3-oxoacyl-[acyl-carrier-protein] synthase II: OXSM (104283911).
(2) Acetoacetyl-[acp] <=> (3R)-3-Hydroxybutanoyl-[acyl-carrier protein]. (3R)-3-Hydroxybutanoyl-[acyl-carrier protein] + NADP+ <=> Acetoacetyl-[acp] + NADPH + H+ (R04533, EC 2.3.1.85, 1.1.1.-). Catalysed by fatty acid synthase, animal type: FASN; carbonyl reductase 4 / 3-oxoacyl-[acyl-carrier protein] reductase beta subunit: CBR4 (104294158).
(3) (3R)-3-Hydroxybutanoyl-[acyl-carrier protein] <=> But-2-enoyl-[acyl-carrier protein]. (3R)-3-Hydroxybutanoyl-[acyl-carrier protein] <=> But-2-enoyl-[acyl-carrier protein] + H2O (R04428, EC 2.3.1.85). Catalysed by fatty acid synthase, animal type: FASN.
(4) But-2-enoyl-[acyl-carrier protein] <=> Butyryl-[acp]. Butyryl-[acp] + NADP+ <=> But-2-enoyl-[acyl-carrier protein] + NADPH + H+ (R04430, EC 2.3.1.85, 1.3.1.-). Catalysed by fatty acid synthase, animal type: FASN; mitochondrial enoyl-[acyl-carrier protein] reductase / trans-2-enoyl-CoA reductase: MECR (104289399).
(5) Butyryl-[acp] + Malonyl-[acyl-carrier protein] => 3-Oxohexanoyl-[acp]. Butyryl-[acp] + Malonyl-[acyl-carrier protein] <=> 3-Oxohexanoyl-[acp] + CO2 + Acyl-carrier protein (R04952, EC 2.3.1.179, 2.3.1.85). Catalysed by fatty acid synthase, animal type: FASN; 3-oxoacyl-[acyl-carrier-protein] synthase II: OXSM.
(6) 3-Oxohexanoyl-[acp] <=> (3R)-3-Hydroxyhexanoyl-[acyl-carrier protein]. (3R)-3-Hydroxyhexanoyl-[acyl-carrier protein] + NADP+ <=> 3-Oxohexanoyl-[acp] + NADPH + H+ (R04953, EC 2.3.1.85, 1.1.1.-). Catalysed by fatty acid synthase, animal type: FASN; carbonyl reductase 4 / 3-oxoacyl-[acyl-carrier protein] reductase beta subunit: CBR4.
(7) (3R)-3-Hydroxyhexanoyl-[acyl-carrier protein] <=> trans-Hex-2-enoyl-[acp]. (3R)-3-Hydroxyhexanoyl-[acyl-carrier protein] <=> trans-Hex-2-enoyl-[acp] + H2O (R04954, EC 2.3.1.85). Catalysed by fatty acid synthase, animal type: FASN.
(8) trans-Hex-2-enoyl-[acp] <=> Hexanoyl-[acp]. Hexanoyl-[acp] + NADP+ <=> trans-Hex-2-enoyl-[acp] + NADPH + H+ (R04956, EC 2.3.1.85, 1.3.1.-). Catalysed by fatty acid synthase, animal type: FASN; mitochondrial enoyl-[acyl-carrier protein] reductase / trans-2-enoyl-CoA reductase: MECR.
(9) Hexanoyl-[acp] + Malonyl-[acyl-carrier protein] => 3-Oxooctanoyl-[acp]. Hexanoyl-[acp] + Malonyl-[acyl-carrier protein] <=> 3-Oxooctanoyl-[acp] + CO2 + Acyl-carrier protein (R04957, EC 2.3.1.179, 2.3.1.85). Catalysed by fatty acid synthase, animal type: FASN; 3-oxoacyl-[acyl-carrier-protein] synthase II: OXSM.
(10) 3-Oxooctanoyl-[acp] <=> (3R)-3-Hydroxyoctanoyl-[acyl-carrier protein]. (3R)-3-Hydroxyoctanoyl-[acyl-carrier protein] + NADP+ <=> 3-Oxooctanoyl-[acp] + NADPH + H+ (R04536, EC 2.3.1.85, 1.1.1.-). Catalysed by fatty acid synthase, animal type: FASN; carbonyl reductase 4 / 3-oxoacyl-[acyl-carrier protein] reductase beta subunit: CBR4.
(11) (3R)-3-Hydroxyoctanoyl-[acyl-carrier protein] <=> trans-Oct-2-enoyl-[acp]. (3R)-3-Hydroxyoctanoyl-[acyl-carrier protein] <=> trans-Oct-2-enoyl-[acp] + H2O (R04537, EC 2.3.1.85). Catalysed by fatty acid synthase, animal type: FASN.
(12) trans-Oct-2-enoyl-[acp] <=> Octanoyl-[acp]. Octanoyl-[acp] + NADP+ <=> trans-Oct-2-enoyl-[acp] + NADPH + H+ (R04959, EC 2.3.1.85, 1.3.1.-). Catalysed by fatty acid synthase, animal type: FASN; mitochondrial enoyl-[acyl-carrier protein] reductase / trans-2-enoyl-CoA reductase: MECR.
(13) Octanoyl-[acp] + Malonyl-[acyl-carrier protein] => 3-Oxodecanoyl-[acp]. Octanoyl-[acp] + Malonyl-[acyl-carrier protein] <=> 3-Oxodecanoyl-[acp] + CO2 + Acyl-carrier protein (R04960, EC 2.3.1.179, 2.3.1.85). Catalysed by fatty acid synthase, animal type: FASN; 3-oxoacyl-[acyl-carrier-protein] synthase II: OXSM.
(14) 3-Oxodecanoyl-[acp] <=> (3R)-3-Hydroxydecanoyl-[acyl-carrier protein]. (3R)-3-Hydroxydecanoyl-[acyl-carrier protein] + NADP+ <=> 3-Oxodecanoyl-[acp] + NADPH (R04534, EC 2.3.1.85, 1.1.1.-). Catalysed by fatty acid synthase, animal type: FASN; carbonyl reductase 4 / 3-oxoacyl-[acyl-carrier protein] reductase beta subunit: CBR4.
(15) (3R)-3-Hydroxydecanoyl-[acyl-carrier protein] <=> trans-Dec-2-enoyl-[acp]. (3R)-3-Hydroxydecanoyl-[acyl-carrier protein] <=> trans-Dec-2-enoyl-[acp] + H2O (R04535, EC 2.3.1.85). Catalysed by fatty acid synthase, animal type: FASN.
(16) trans-Dec-2-enoyl-[acp] <=> Decanoyl-[acp]. Decanoyl-[acp] + NADP+ <=> trans-Dec-2-enoyl-[acp] + NADPH + H+ (R04962, EC 2.3.1.85, 1.3.1.-). Catalysed by fatty acid synthase, animal type: FASN; mitochondrial enoyl-[acyl-carrier protein] reductase / trans-2-enoyl-CoA reductase: MECR.
(17) Decanoyl-[acp] + Malonyl-[acyl-carrier protein] => 3-Oxododecanoyl-[acp]. Decanoyl-[acp] + Malonyl-[acyl-carrier protein] <=> 3-Oxododecanoyl-[acp] + CO2 + Acyl-carrier protein (R04963, EC 2.3.1.179, 2.3.1.85). Catalysed by fatty acid synthase, animal type: FASN; 3-oxoacyl-[acyl-carrier-protein] synthase II: OXSM.
(18) 3-Oxododecanoyl-[acp] <=> (3R)-3-Hydroxydodecanoyl-[acyl-carrier protein]. (3R)-3-Hydroxydodecanoyl-[acyl-carrier protein] + NADP+ <=> 3-Oxododecanoyl-[acp] + NADPH + H+ (R04964, EC 2.3.1.85, 1.1.1.-). Catalysed by fatty acid synthase, animal type: FASN; carbonyl reductase 4 / 3-oxoacyl-[acyl-carrier protein] reductase beta subunit: CBR4.
(19) (3R)-3-Hydroxydodecanoyl-[acyl-carrier protein] <=> trans-Dodec-2-enoyl-[acp]. (3R)-3-Hydroxydodecanoyl-[acyl-carrier protein] <=> trans-Dodec-2-enoyl-[acp] + H2O (R04965, EC 2.3.1.85). Catalysed by fatty acid synthase, animal type: FASN.
(20) trans-Dodec-2-enoyl-[acp] <=> Dodecanoyl-[acyl-carrier protein]. Dodecanoyl-[acyl-carrier protein] + NADP+ <=> trans-Dodec-2-enoyl-[acp] + NADPH + H+ (R04725, EC 2.3.1.85, 1.3.1.-). Catalysed by fatty acid synthase, animal type: FASN; mitochondrial enoyl-[acyl-carrier protein] reductase / trans-2-enoyl-CoA reductase: MECR.
(21) Dodecanoyl-[acyl-carrier protein] + Malonyl-[acyl-carrier protein] => 3-Oxotetradecanoyl-[acp]. Dodecanoyl-[acyl-carrier protein] + Malonyl-[acyl-carrier protein] <=> 3-Oxotetradecanoyl-[acp] + CO2 + Acyl-carrier protein (R04726, EC 2.3.1.179, 2.3.1.85). Catalysed by fatty acid synthase, animal type: FASN; 3-oxoacyl-[acyl-carrier-protein] synthase II: OXSM.
(22) 3-Oxotetradecanoyl-[acp] <=> (3R)-3-Hydroxytetradecanoyl-[acyl-carrier protein]. (3R)-3-Hydroxytetradecanoyl-[acyl-carrier protein] + NADP+ <=> 3-Oxotetradecanoyl-[acp] + NADPH + H+ (R04566, EC 2.3.1.85, 1.1.1.-). Catalysed by fatty acid synthase, animal type: FASN; carbonyl reductase 4 / 3-oxoacyl-[acyl-carrier protein] reductase beta subunit: CBR4.
(23) (3R)-3-Hydroxytetradecanoyl-[acyl-carrier protein] <=> trans-Tetradec-2-enoyl-[acp]. (3R)-3-Hydroxytetradecanoyl-[acyl-carrier protein] <=> trans-Tetradec-2-enoyl-[acp] + H2O (R04568, EC 2.3.1.85). Catalysed by fatty acid synthase, animal type: FASN.
(24) trans-Tetradec-2-enoyl-[acp] <=> Tetradecanoyl-[acp]. Tetradecanoyl-[acp] + NADP+ <=> trans-Tetradec-2-enoyl-[acp] + NADPH + H+ (R04967, EC 2.3.1.85, 1.3.1.-). Catalysed by fatty acid synthase, animal type: FASN; mitochondrial enoyl-[acyl-carrier protein] reductase / trans-2-enoyl-CoA reductase: MECR.
(25) Tetradecanoyl-[acp] + Malonyl-[acyl-carrier protein] => 3-Oxohexadecanoyl-[acp]. Tetradecanoyl-[acp] + Malonyl-[acyl-carrier protein] <=> 3-Oxohexadecanoyl-[acp] + CO2 + Acyl-carrier protein (R04968, EC 2.3.1.179, 2.3.1.85). Catalysed by fatty acid synthase, animal type: FASN; 3-oxoacyl-[acyl-carrier-protein] synthase II: OXSM.
(26) 3-Oxohexadecanoyl-[acp] <=> (3R)-3-Hydroxypalmitoyl-[acyl-carrier protein]. (3R)-3-Hydroxypalmitoyl-[acyl-carrier protein] + NADP+ <=> 3-Oxohexadecanoyl-[acp] + NADPH + H+ (R04543, EC 2.3.1.85, 1.1.1.-). Catalysed by fatty acid synthase, animal type: FASN; carbonyl reductase 4 / 3-oxoacyl-[acyl-carrier protein] reductase beta subunit: CBR4.
(27) (3R)-3-Hydroxypalmitoyl-[acyl-carrier protein] <=> trans-Hexadec-2-enoyl-[acp]. (3R)-3-Hydroxypalmitoyl-[acyl-carrier protein] <=> trans-Hexadec-2-enoyl-[acp] + H2O (R04544, EC 2.3.1.85). Catalysed by fatty acid synthase, animal type: FASN.
(28) trans-Hexadec-2-enoyl-[acp] <=> Hexadecanoyl-[acp]. Hexadecanoyl-[acp] + NADP+ <=> trans-Hexadec-2-enoyl-[acp] + NADPH + H+ (R04970, EC 2.3.1.85, 1.3.1.-). Catalysed by fatty acid synthase, animal type: FASN; mitochondrial enoyl-[acyl-carrier protein] reductase / trans-2-enoyl-CoA reductase: MECR.

Fatty acid biosynthesis, initiation (module M00082, complete in this genome)
(1) Acetyl-CoA <=> Malonyl-CoA. ATP + Acetyl-CoA + HCO3- <=> ADP + Orthophosphate + Malonyl-CoA (R00742, EC 6.4.1.2). Catalysed by acetyl-CoA carboxylase / biotin carboxylase 2: ACACB (104282293); acetyl-CoA carboxylase / biotin carboxylase 1: ACACA (104283306).
(2) Malonyl-CoA => Malonyl-[acyl-carrier protein]. Malonyl-CoA + Acyl-carrier protein <=> CoA + Malonyl-[acyl-carrier protein] (R01626, EC 2.3.1.39, 2.3.1.85). Catalysed by [acyl-carrier-protein] S-malonyltransferase: MCAT (104281734); fatty acid synthase, animal type: FASN.
(3) From the substrate of step 1: Acetyl-CoA => Acetyl-[acyl-carrier protein]. Acetyl-CoA + Acyl-carrier protein <=> CoA + Acetyl-[acyl-carrier protein] (R01624, EC 2.3.1.85). Catalysed by fatty acid synthase, animal type: FASN.
(4) Acetyl-[acyl-carrier protein] + Malonyl-[acyl-carrier protein] => Acetoacetyl-[acp]. Reaction R04355 (FASN, OXSM), as in step 1 of module M00083.

Further reactions
  Hexadecanoic acid => Palmitoyl-CoA. ATP + Hexadecanoic acid + CoA <=> AMP + Palmitoyl-CoA + Diphosphate (R01280, EC 6.2.1.3). Catalysed by long-chain-fatty-acid---CoA ligase: ACSL1 (104292392), ACSL6 (104291536), ACSL5 (104283394), ACSL4 (104290219), ACSL3 (104290550); long-chain-fatty-acid---CoA ligase: ACSBG1 (104287982), ACSBG2 (104290081).
  Acyl-[acyl-carrier protein] + Malonyl-[acyl-carrier protein] => 3-Oxoacyl-[acyl-carrier protein]. Acyl-[acyl-carrier protein] + Malonyl-[acyl-carrier protein] <=> 3-Oxoacyl-[acyl-carrier protein] + CO2 + Acyl-carrier protein (R02768, EC 2.3.1.179). Catalysed by 3-oxoacyl-[acyl-carrier-protein] synthase II: OXSM.
  3-Oxoacyl-[acyl-carrier protein] <=> (3R)-3-Hydroxyacyl-[acyl-carrier protein]. (3R)-3-Hydroxyacyl-[acyl-carrier protein] + NADP+ <=> 3-Oxoacyl-[acyl-carrier protein] + NADPH + H+ (R02767, EC 1.1.1.-). Catalysed by carbonyl reductase 4 / 3-oxoacyl-[acyl-carrier protein] reductase beta subunit: CBR4.
  trans-2,3-Dehydroacyl-[acyl-carrier protein] <=> Acyl-[acyl-carrier protein]. Acyl-[acyl-carrier protein] + NADP+ <=> trans-2,3-Dehydroacyl-[acyl-carrier protein] + NADPH + H+ (R01404, EC 1.3.1.-). Catalysed by fatty acid synthase, animal type: FASN; mitochondrial enoyl-[acyl-carrier protein] reductase / trans-2-enoyl-CoA reductase: MECR.
  Hexadecanoyl-[acp] + Malonyl-[acyl-carrier protein] => 3-Oxostearoyl-[acp]. Hexadecanoyl-[acp] + Malonyl-[acyl-carrier protein] <=> 3-Oxostearoyl-[acp] + Acyl-carrier protein + CO2 (R07762, EC 2.3.1.179). Catalysed by 3-oxoacyl-[acyl-carrier-protein] synthase II: OXSM.
  Octanoyl-[acp] => Octanoic acid. Octanoyl-[acp] + H2O <=> Acyl-carrier protein + Octanoic acid (R08157, EC 3.1.2.21). Catalysed by medium-chain acyl-[acyl-carrier-protein] hydrolase: OLAH (104289933).
  Decanoyl-[acp] => Decanoic acid. Decanoyl-[acp] + H2O <=> Acyl-carrier protein + Decanoic acid (R08158, EC 3.1.2.21). Catalysed by medium-chain acyl-[acyl-carrier-protein] hydrolase: OLAH.
  Dodecanoyl-[acyl-carrier protein] => Dodecanoic acid. Dodecanoyl-[acyl-carrier protein] + H2O <=> Acyl-carrier protein + Dodecanoic acid (R04014, EC 3.1.2.21). Catalysed by medium-chain acyl-[acyl-carrier-protein] hydrolase: OLAH.
  Tetradecanoyl-[acp] => Tetradecanoic acid. Tetradecanoyl-[acp] + H2O <=> Acyl-carrier protein + Tetradecanoic acid (R08159, EC 3.1.2.14). Catalysed by fatty acid synthase, animal type: FASN.
  Hexadecanoyl-[acp] => Hexadecanoic acid. Hexadecanoyl-[acp] + H2O <=> Acyl-carrier protein + Hexadecanoic acid (R01706, EC 2.3.1.85). Catalysed by fatty acid synthase, animal type: FASN.
  Malonyl-CoA + Acetyl-CoA => Long-chain fatty acid. Acetyl-CoA + n Malonyl-CoA + 2n NADPH + 2n H+ <=> Long-chain fatty acid + n CO2 + 2n NADP+ + (n+1) CoA + n H2O (R05188, EC 2.3.1.85). Catalysed by fatty acid synthase, animal type: FASN.
  Long-chain fatty acid => Long-chain acyl-CoA. ATP + Long-chain fatty acid + CoA <=> AMP + Diphosphate + Long-chain acyl-CoA (R00390, EC 6.2.1.3). Catalysed by long-chain-fatty-acid---CoA ligase: ACSL1, ACSL6, ACSL5, ACSL4, ACSL3; long-chain-fatty-acid---CoA ligase: ACSBG1, ACSBG2.
  Malonate => Malonyl-CoA. ATP + Malonate + CoA <=> AMP + Diphosphate + Malonyl-CoA (R12300, EC 6.2.1.76, 6.2.1.-). Catalysed by malonyl-CoA/methylmalonyl-CoA synthetase: ACSF3 (104290390).
  Long-chain acyl-[acyl-carrier protein] => Long-chain fatty acid. Long-chain acyl-[acyl-carrier protein] + H2O <=> Acyl-carrier protein + Long-chain fatty acid (R12329, EC 3.1.2.21). Catalysed by medium-chain acyl-[acyl-carrier-protein] hydrolase: OLAH.

Modules complete in this genome
  beta-Oxidation, acyl-CoA synthesis (M00086)
  Fatty acid biosynthesis, initiation (M00082)
  Fatty acid biosynthesis, elongation (M00083)
